ataxia telangiectasia-mutated (ATM) signaling pathway
Canis lupus familiaris, Rat Genome Database Pathway Ontology annotations

The ataxia telangiectasia-mutated (ATM) serine/threonine kinase mediated signaling plays a major role in the response to DNA double strand breaks (DSB). Following lesion sensing by the MRN complex, ATM gets activated. Active ATM phosphorylates itself and targets resulting in triggering of  DNA repair, cell cycle checkpoint and signaling pathways. While ATM signaling is best documented for its role in DSB responses, evidence accumulates that it functions in a range of other, DNA damage unrelated, responses.

Identifier: PW:0001361
Synonyms: ATM signaling pathway
Parent terms: is a serine/threonine-specific kinase mediated signaling pathway; part of DNA damage response pathway
Evidence codes: ISO sequence orthology

Genes annotated directly (39):
- VCP (valosin containing protein): ISO PMID:24002223
- PPP2CA (protein phosphatase 2 catalytic subunit alpha): ISO PMID:21533982
- RNF8 (ring finger protein 8): ISO PMID:21533982
- MDC1 (mediator of DNA damage checkpoint 1): ISO PMID:21533982
- KAT5 (lysine acetyltransferase 5): ISO PMID:21533982
- PWWP3A (PWWP domain containing 3A, DNA repair factor): ISO PMID:24326623
- PIAS4 (protein inhibitor of activated STAT 4): ISO PMID:24002223
- BAZ1B (bromodomain adjacent to zinc finger domain 1B): ISO PMID:24002223
- PSMD14 (proteasome 26S subunit, non-ATPase 14): ISO PMID:24002223
- RNF4 (ring finger protein 4): ISO PMID:24002223
- RNF20 (ring finger protein 20): ISO PMID:23532176
- MRE11 (MRE11 homolog, double strand break repair nuclease): ISO PMID:21533982
- H2AX (H2A.X variant histone): ISO PMID:21533982
- PPP5C (protein phosphatase 5 catalytic subunit): ISO PMID:21533982
- TP53BP1 (tumor protein p53 binding protein 1): ISO PMID:24326623
- UBE2N (ubiquitin conjugating enzyme E2 N): ISO PMID:21533982
- L3MBTL1 (L3MBTL histone methyl-lysine binding protein 1): ISO PMID:24002223
- PPP4C (protein phosphatase 4 catalytic subunit): ISO PMID:24002223
- PPP6C (protein phosphatase 6 catalytic subunit): ISO PMID:24002223
- RNF40 (ring finger protein 40): ISO PMID:23532176
- RNF168 (ring finger protein 168): ISO PMID:21533982
- KDM4A (lysine demethylase 4A): ISO PMID:24002223
- EYA3 (EYA transcriptional coactivator and phosphatase 3): ISO PMID:24002223
- USP3 (ubiquitin specific peptidase 3): ISO PMID:24002223
- USP16 (ubiquitin specific peptidase 16): ISO PMID:24002223
- OTUB1 (OTU deubiquitinase, ubiquitin aldehyde binding 1): ISO PMID:24002223
- TRIP12 (thyroid hormone receptor interactor 12): ISO PMID:24002223
- UBR5 (ubiquitin protein ligase E3 component n-recognin 5): ISO PMID:24002223
- NBN (nibrin): ISO PMID:21533982
- PIAS1 (protein inhibitor of activated STAT 1): ISO PMID:24002223
- RBBP8 (RB binding protein 8, endonuclease): ISO PMID:24326623
- BRCA1 (BRCA1 DNA repair associated): ISO PMID:24326623
- EYA1 (EYA transcriptional coactivator and phosphatase 1): ISO PMID:24002223
- PPM1D (protein phosphatase, Mg2+/Mn2+ dependent 1D): ISO PMID:21533982
- ATM (ATM serine/threonine kinase): ISO PMID:21533982
- BRCC3 (BRCA1/BRCA2-containing complex subunit 3): ISO PMID:24002223
- RAD50 (RAD50 double strand break repair protein): ISO PMID:21533982
- USP44 (ubiquitin specific peptidase 44): ISO PMID:24002223
- RIF1 (replication timing regulatory factor 1): ISO PMID:24326623
